Glycine and Serine Metabolism in Marinomonas aquimarina CECT 5080
Subsystem of EMBL GEMs Marinomonas aquimarina CECT 5080, a genome-scale metabolic model of Marinomonas aquimarina CECT 5080. It holds 10 reactions and 12 genes.
The model file names no subsystems; reactions are grouped by the subsystem or pathway that their identifiers have in BiGG, VMH, KEGG or MetaCyc, so a group may be only a fragment of its pathway.

reaction | equation | compartment | EC | gene rule | PMID
DSERDHr: D-serine dehydrogenase | Nicotinamide adenine dinucleotide phosphate + D-Serine ⇌ 2-Aminomalonate semialdehyde + H+ + Nicotinamide adenine dinucleotide phosphate - reduced | cytosol | - | WP_067208345.1 | -
LSERDHr: L-serine dehydrogenase | Nicotinamide adenine dinucleotide phosphate + L-Serine ⇌ 2-Aminomalonate semialdehyde + H+ + Nicotinamide adenine dinucleotide phosphate - reduced | cytosol | 1.1.1.276 | WP_067208345.1 | -
GLYCK2: Glycerate kinase | ATP + (R)-Glycerate → D-Glycerate 2-phosphate + ADP + H+ | cytosol | 2.7.1.31 | WP_067208814.1 | -
PGCD: Phosphoglycerate dehydrogenase | 3-Phospho-D-glycerate + Nicotinamide adenine dinucleotide → 3-Phosphohydroxypyruvate + H+ + Nicotinamide adenine dinucleotide - reduced | cytosol | 1.1.1.95 | WP_067206119.1 or WP_067207017.1 or WP_067212502.1 | -
PSERT: Phosphoserine transaminase | 3-Phosphohydroxypyruvate + L-Glutamate → 2-Oxoglutarate + O-Phospho-L-serine | cytosol | 2.6.1.52 | WP_067205452.1 | -
PSP_L: Phosphoserine phosphatase (L-serine) | H2O + O-Phospho-L-serine → Phosphate + L-Serine | cytosol | 3.1.3.3 | WP_067211992.1 or WP_067212656.1 | -
GHMT2r: Glycine hydroxymethyltransferase, reversible | L-Serine + 5,6,7,8-Tetrahydrofolate ⇌ Glycine + H2O + 5,10-Methylenetetrahydrofolate | cytosol | 2.1.2.1 | WP_067209404.1 | -
GLYAT: Glycine C-acetyltransferase | Acetyl-CoA + Glycine ⇌ L-2-Amino-3-oxobutanoate + Coenzyme A | cytosol | 2.3.1.37 | WP_067213352.1 | -
SERD_L: L-serine deaminase | L-Serine → Ammonium + Pyruvate | cytosol | 4.3.1.19 | WP_067211072.1 | -
THRD: L-threonine dehydrogenase | Nicotinamide adenine dinucleotide + L-Threonine → L-2-Amino-3-oxobutanoate + H+ + Nicotinamide adenine dinucleotide - reduced | cytosol | 1.1.1.103 | WP_067213357.1 | -